Organism: Mimulus guttatus
Source: MguttatusCyc enzyme list, placed on PMN pathways by enzyme name (computationally predicted pathway/genome database)

Steps:
1. baicalin + H2O => baicalein + D-glucopyranuronate (EC 3.2.1.167)
   no enzyme is linked to this step in the database
   follows step 3
2. chrysin + NADPH + dioxygen + 2 H+ => baicalein + NADP+ + H2O (EC 1.14.13.-)
   no enzyme is linked to this step in the database
3. UDP-α-D-glucuronate + baicalein => H+ + UDP + baicalin (EC 2.4.1.253)
   enzyme: baicalein 7-O-glucuronosyltransferase, encoded by Migut.H00709, Migut.F00273
   follows step 1
4. UDP-α-D-glucose + baicalein => baicalein 7-O-β-D-glucoside + UDP + H+ (EC 2.4.1.-)
   enzyme: baicalein 7-O-glucosyltransferase, encoded by Migut.B00369, Migut.N01175
   follows step 1, 2

Genes (4): Migut.H00709, Migut.F00273, Migut.B00369, Migut.N01175

This is the pathway baicalein metabolism

Identifier: PWY-7212
Pathway class: Flavone Biosynthesis
Linked pathways: baicalin -> baicalein degradation (hydrogen peroxide detoxification); chrysin -> chrysin biosynthesis
Expected taxonomic range: Viridiplantae
Expected taxonomic range: Viridiplantae
References: PMID 20708926, 7312987, 1313232, 9066718, 8390669, 23339711, 10724177, 8593473, 10872235, 10858442

Summary (from the reference record of this pathway):
Scutellaria baicalensis (Baikal skullcap), a species of the Lamiacea family, belongs to the 50 most important medicinal herbs used in traditional Chinese medicine. Especially the roots of this plant are rich on flavones which are characteristic tracer compounds in Scutellaria plants. The flavone aglycones and glucuronides baicalin, baicalein, wogonin 7-O-β-D-glucuronate and wogonin (see wogonin metabolism) are the most extensively studied flavones from Scutellaria and have shown interesting pharmacological properties [PMID 20708926]. Baicalein is more effective than baicalin and has demonstrated antibacterial [PMID 7312987], antiviral [PMID 1313232] and anticancer [PMID 9066718] properties. In addition baicalein was shown to stimulate the chloride secretion in marine vertebrates [PMID 8390669] and activates transcription factors involved in signaling pathways [PMID 23339711]. The metabolism of baicalein comprises 7-O-glucurosylation [PMID 10724177], deglucuronidation, [PMID 8593473], [PMID 10858442] and 7-O-glucosylation [PMID 10872235] reactions. Notably, the baicalin glucurosidase will generate more baicalein, which is usually present in Scutellaria at much lower concentrations than baicalin and might be a first plant defense response to deter pathogens [PMID 20708926]. Moreover, it appears that the baicalin glucurosidase reaction is involved in a novel hydrogen peroxide detoxification pathway (see baicalein degradation (hydrogen peroxide detoxification)).
